A KEGG organism pathway
Organism: Candidatus Planktophila dulcis (Prokaryotes > Bacteria > Actinomycetota > Planktophila)
The steps and any description are KEGG's general ones. This genome's genes are matched to them by orthology.

Reactions
7-Methyl-3-oxo-6-octenoyl-CoA => 5-Methylhex-4-enoyl-CoA. 7-Methyl-3-oxo-6-octenoyl-CoA + CoA <=> 5-Methylhex-4-enoyl-CoA + Acetyl-CoA (R08091, EC 2.3.1.16). Catalysed by acetyl-CoA acyltransferase: A1s21155_04170.
5-Methyl-3-oxo-4-hexenoyl-CoA => 3-Methylcrotonyl-CoA. 5-Methyl-3-oxo-4-hexenoyl-CoA + CoA <=> 3-Methylcrotonyl-CoA + Acetyl-CoA (R08095, EC 2.3.1.16). Catalysed by acetyl-CoA acyltransferase: A1s21155_04170.
Links (R)-(+)-Citronellal and Citronellate. (R)-(+)-Citronellal + NAD+ + H2O <=> Citronellate + NADH + H+ (R08087, EC 1.2.1.-). Catalysed by citronellol/citronellal dehydrogenase: A1s21155_04070.
Links (S)-(-)-Citronellal and Citronellate. (S)-(-)-Citronellal + NAD+ + H2O <=> Citronellate + NADH + H+ (R08096, EC 1.2.1.-). Catalysed by citronellol/citronellal dehydrogenase: A1s21155_04070.
Links beta-Citronellol and (R)-(+)-Citronellal. beta-Citronellol + NAD+ <=> (R)-(+)-Citronellal + NADH + H+ (R10125, EC 1.1.1.-). Catalysed by citronellol/citronellal dehydrogenase: A1s21155_04070.
Links (-)-Citronellol and (S)-(-)-Citronellal. (-)-Citronellol + NAD+ <=> (S)-(-)-Citronellal + NADH + H+ (R10126, EC 1.1.1.-). Catalysed by citronellol/citronellal dehydrogenase: A1s21155_04070.

The pathway described above: Pinene, camphor and geraniol degradation - Candidatus Planktophila dulcis
KEGG pathway plak00907
Class: Metabolism > Metabolism of terpenoids and polyketides
